Organism: Lonicera japonica
Source: MapMan bin assignment (PLAZA 5.0)

Genes assigned to this bin (2):
- Lj2A139G33
- Lj3A996T80

MapMan bin: Protein translocation > chloroplast > thylakoid membrane SRP insertion system > SRP43-SRP54 transit complex > component cpSRP54
Identifier: 23.1.7.3.2
Parent bin: Protein translocation > chloroplast > thylakoid membrane SRP insertion system > SRP43-SRP54 transit complex
